Ubiquinone biosynthesis in Cobetia crustatorum

Class: Cofactor biosynthesis. Proteins placed by automatic annotation (unreviewed entries).

Member: chorismate lyase (EC 4.1.3.40). Genes: ubiC (FQP86_05025, A0A558HSM2)
  chorismate = 4-hydroxybenzoate + pyruvate [RHEA:16505]
Member: 4-hydroxybenzoate polyprenyltransferase (EC 2.5.1.39). Genes: ubiA (FQP86_05030, A0A558HS29)
  all-trans-octaprenyl diphosphate + 4-hydroxybenzoate = 4-hydroxy-3-(all-trans-octaprenyl)benzoate + diphosphate [RHEA:27782]
Member: 2-methoxy-6-polyprenyl-1,4-benzoquinol methylase (EC 2.1.1.201); demethylmenaquinone methyltransferase (EC 2.1.1.163). Genes: ubiE (FQP86_14365, A0A558HH40)
  a 2-methoxy-6-(all-trans-polyprenyl)benzene-1,4-diol + S-adenosyl-L-methionine = a 5-methoxy-2-methyl-3-(all-trans-polyprenyl)benzene-1,4-diol + S-adenosyl-L-homocysteine + H(+) [RHEA:28286]
  a 2-demethylmenaquinol + S-adenosyl-L-methionine = a menaquinol + S-adenosyl-L-homocysteine + H(+) [RHEA:42640]
Member: 4-hydroxy-3-polyprenylbenzoate decarboxylase (EC 4.1.1.98). Genes: ubiD (FQP86_14285, A0A558HGV5)
  a 4-hydroxy-3-(all-trans-polyprenyl)benzoate + H(+) = a 2-(all-trans-polyprenyl)phenol + CO2 [RHEA:41680]
Member: 3-demethylubiquinol 3-O-methyltransferase (EC 2.1.1.64); 2-polyprenyl-6-hydroxyphenol methylase (EC 2.1.1.222). Genes: ubiG (FQP86_11350, A0A558HL40)
  a 3-demethylubiquinol + S-adenosyl-L-methionine = a ubiquinol + S-adenosyl-L-homocysteine + H(+) [RHEA:44380]
  a 3-(all-trans-polyprenyl)benzene-1,2-diol + S-adenosyl-L-methionine = a 2-methoxy-6-(all-trans-polyprenyl)phenol + S-adenosyl-L-homocysteine + H(+) [RHEA:31411]
Member: 3-demethoxyubiquinol 3-hydroxylase (EC 1.14.99.60). Genes: coq7 (FQP86_03920, A0A558HUL6)
  a 5-methoxy-2-methyl-3-(all-trans-polyprenyl)benzene-1,4-diol + AH2 + O2 = a 3-demethylubiquinol + A + H2O [RHEA:50908]
Other members. Genes: ubiB (FQP86_14355, A0A558HGW2), ubiJ (FQP86_14360, A0A558HGY9), FQP86_05495 (A0A558HS86), ubiK (FQP86_05680, A0A558HSA5), ubiH (FQP86_05490, A0A558HSB8)
